Organism: Asparagus officinalis
Source: MapMan bin assignment (PLAZA 5.0)

Genes assigned to this bin (1):
- evm.TU.AsparagusV1_02.976.V1.1

MapMan bin: Protein modification > acetylation > NatB N-terminal acetylase complex > catalytic component NAA20
Identifier: 18.2.2.1
Parent bin: Protein modification > acetylation > NatB N-terminal acetylase complex
